MapMan bin: Protein biosynthesis > ribosome biogenesis > rRNA biosynthesis > post-transcriptional rRNA modification > pseudouridylation > H/ACA small nucleolar ribonucleoprotein (snoRNP) rRNA pseudouridylation complex
Species: Lupinus albus
Database: MapMan bin assignment (PLAZA 5.0)
Identifier: 17.1.1.2.2.1
Parent bin: Protein biosynthesis > ribosome biogenesis > rRNA biosynthesis > post-transcriptional rRNA modification > pseudouridylation
Child terms with annotated genes: Protein biosynthesis > ribosome biogenesis > rRNA biosynthesis > post-transcriptional rRNA modification > pseudouridylation > H/ACA small nucleolar ribonucleoprotein (snoRNP) rRNA pseudouridylation complex > pseudouridine synthase component Nap57/CBF5 (2); Protein biosynthesis > ribosome biogenesis > rRNA biosynthesis > post-transcriptional rRNA modification > pseudouridylation > H/ACA small nucleolar ribonucleoprotein (snoRNP) rRNA pseudouridylation complex > core component Gar1 (2); Protein biosynthesis > ribosome biogenesis > rRNA biosynthesis > post-transcriptional rRNA modification > pseudouridylation > H/ACA small nucleolar ribonucleoprotein (snoRNP) rRNA pseudouridylation complex > core component Nop10 (3); Protein biosynthesis > ribosome biogenesis > rRNA biosynthesis > post-transcriptional rRNA modification > pseudouridylation > H/ACA small nucleolar ribonucleoprotein (snoRNP) rRNA pseudouridylation complex > non-core component Nhp2/Naf1 (2)

Protein biosynthesis > ribosome biogenesis > rRNA biosynthesis > post-transcriptional rRNA modification > pseudouridylation > H/ACA small nucleolar ribonucleoprotein (snoRNP) rRNA pseudouridylation complex > pseudouridine synthase component Nap57/CBF5 (2):
- Lalb_Chr20g0122851
- Lalb_Chr15g0090361

Protein biosynthesis > ribosome biogenesis > rRNA biosynthesis > post-transcriptional rRNA modification > pseudouridylation > H/ACA small nucleolar ribonucleoprotein (snoRNP) rRNA pseudouridylation complex > core component Gar1 (2):
- Lalb_Chr14g0364491
- Lalb_Chr22g0359191

Protein biosynthesis > ribosome biogenesis > rRNA biosynthesis > post-transcriptional rRNA modification > pseudouridylation > H/ACA small nucleolar ribonucleoprotein (snoRNP) rRNA pseudouridylation complex > core component Nop10 (3):
- Lalb_Chr13g0299521
- Lalb_Chr12g0200071
- Lalb_Chr07g0181091

Protein biosynthesis > ribosome biogenesis > rRNA biosynthesis > post-transcriptional rRNA modification > pseudouridylation > H/ACA small nucleolar ribonucleoprotein (snoRNP) rRNA pseudouridylation complex > non-core component Nhp2/Naf1 (2):
Lalb_Chr01g0005391, Lalb_Chr22g0356411
